Generation of precursor metabolites and energy

Organism: Chondrus crispus
Source: Plant Reactome R-CCR-2961031; GO: generation of precursor metabolites and energy (GO:0006091)

Inferred computationally, by protein orthology, from the curated rice pathway; names of forms and residue numbers follow that pathway's proteins.

Part of: Metabolism and regulation
Sub-pathways:
- Mitochondrial pyruvate metabolism
- TCA cycle (plant)

Participating genes (sub-pathways included) (11): CHC_T00008312001, CHC_T00008602001, CHC_T00008852001, CHC_T00008878001, CHC_T00008943001, CHC_T00008951001, CHC_T00009162001, CHC_T00009212001, CHC_T00009293001, CHC_T00010023001, CHC_T00010287001